Siroheme biosynthesis in Centipeda periodontii DSM 2778

Class: Porphyrin-containing compound metabolism. Proteins placed by automatic annotation (unreviewed entries).

Sub-pathway: sirohydrochlorin from precorrin-2
Step 1 of 1: precorrin-2 dehydrogenase (EC 1.3.1.76). Genes: cysG (HMPREF9081_1578, F5RMU2)
  precorrin-2 + NAD(+) = sirohydrochlorin + NADH + 2 H(+) [RHEA:15613]
